Organism: Anthoceros agrestis
Source: MapMan bin assignment (PLAZA 5.0)

Dehydrogenase (3):
AagrBONN_evm.TU.Sc2ySwM_362.2881, AagrBONN_evm.TU.Sc2ySwM_344.1187, AagrBONN_evm.TU.Sc2ySwM_344.1829

MapMan bin: Nutrient uptake > nitrogen assimilation > glutamate deamination
Identifier: 25.1.5
Parent bin: Nutrient uptake > nitrogen assimilation
Child terms with annotated genes: Nutrient uptake > nitrogen assimilation > glutamate deamination > glutamate dehydrogenase (3)
